Pathway: Benzoate degradation - Xenorhabdus doucetiae
KEGG pathway xdo00362
Organism: Xenorhabdus doucetiae (Prokaryotes > Bacteria > Enterobacteria > Xenorhabdus)
Genes are placed on KEGG's reference pathway by orthology. The organism may not use every step.
Class: Metabolism > Xenobiotics biodegradation and metabolism

Reactions:
2-Oxo-2,3-dihydrofuran-5-acetate => 3-Oxoadipate. 2-Oxo-2,3-dihydrofuran-5-acetate + H2O <=> 3-Oxoadipate (R02991, EC 3.1.1.24). Catalysed by 3-oxoadipate enol-lactonase: XDD1_1056.
Cyclohexane-1-carboxylate => trans-4-Hydroxycyclohexanecarboxylate. Cyclohexane-1-carboxylate + 2 Reduced ferredoxin + Oxygen + 2 H+ <=> trans-4-Hydroxycyclohexanecarboxylate + 2 Oxidized ferredoxin + H2O (R13327, EC 1.14.15.40). Catalysed by ferredoxin, 2Fe-2S: fdx (XDD1_2782).
2-Hydroxymuconate <=> gamma-Oxalocrotonate (R03966, EC 5.3.2.6). Catalysed by 4-oxalocrotonate tautomerase: XDD1_3770.
3-Oxoadipyl-CoA => Succinyl-CoA + Acetyl-CoA. Succinyl-CoA + Acetyl-CoA <=> CoA + 3-Oxoadipyl-CoA (R00829, EC 2.3.1.16). Catalysed by acetyl-CoA acyltransferase: fadI (XDD1_2621), fadA (XDD1_3189).
4-Hydroxybenzoyl-CoA => 4-Hydroxybenzoate. 4-Hydroxybenzoyl-CoA + H2O <=> 4-Hydroxybenzoate + CoA (R01301, EC 3.1.2.23). Catalysed by 4-hydroxybenzoyl-CoA thioesterase: XDD1_0581.
3-Hydroxypimeloyl-CoA => 3-Oxopimeloyl-CoA. 3-Hydroxypimeloyl-CoA + NAD+ <=> 3-Oxopimeloyl-CoA + NADH + H+ (R05305, EC 1.1.1.35). Catalysed by 3-hydroxyacyl-CoA dehydrogenase / enoyl-CoA hydratase / 3-hydroxybutyryl-CoA epimerase: fadJ (XDD1_2622); 3-hydroxyacyl-CoA dehydrogenase / enoyl-CoA hydratase / 3-hydroxybutyryl-CoA epimerase / enoyl-CoA isomerase: fadB (XDD1_3188).
3-Oxopimeloyl-CoA => Glutaryl-CoA. 3-Oxopimeloyl-CoA + CoA <=> Glutaryl-CoA + Acetyl-CoA (R05586, EC 2.3.1.16). Catalysed by acetyl-CoA acyltransferase: fadI, fadA.
Crotonoyl-CoA => (S)-3-Hydroxybutanoyl-CoA. (S)-3-Hydroxybutanoyl-CoA <=> Crotonoyl-CoA + H2O (R03026, EC 4.2.1.17). Catalysed by enoyl-CoA hydratase: paaF (XDD1_3923); 3-hydroxyacyl-CoA dehydrogenase / enoyl-CoA hydratase / 3-hydroxybutyryl-CoA epimerase: fadJ; 3-hydroxyacyl-CoA dehydrogenase / enoyl-CoA hydratase / 3-hydroxybutyryl-CoA epimerase / enoyl-CoA isomerase: fadB.
(S)-3-Hydroxybutanoyl-CoA => Acetoacetyl-CoA. (S)-3-Hydroxybutanoyl-CoA + NADP+ <=> Acetoacetyl-CoA + NADPH + H+ (R01976, EC 1.1.1.157). Catalysed by 3-hydroxybutyryl-CoA dehydrogenase: xcnB (XDD1_1792), hbd (XDD1_2708), paaH (XDD1_3925).
Acetoacetyl-CoA => Acetyl-CoA. 2 Acetyl-CoA <=> CoA + Acetoacetyl-CoA (R00238, EC 2.3.1.16). Catalysed by acetyl-CoA acyltransferase: fadI, fadA.

Compounds on the reference map, across all species:
Pyruvate; Acetyl-CoA; Oxaloacetate; Acetaldehyde; Catechol; Succinyl-CoA; Phenol; 4-Hydroxybenzoate; Benzoate; 2,3-Dihydroxybenzoate; 3,4-Dihydroxybenzoate; Acetoacetyl-CoA; Benzoyl-CoA; Glutaryl-CoA; Hydroquinone; 3-Hydroxybenzoate; 2-Hydroxy-2,4-pentadienoate; 2,5-Dihydroxybenzoate; 2-Hydroxymuconate semialdehyde; 3-Oxoadipate; Crotonoyl-CoA; Pimeloyl-CoA; (S)-3-Hydroxybutanoyl-CoA; 3-Carboxy-cis,cis-muconate; 2-Carboxy-2,5-dihydro-5-oxofuran-2-acetate; Benzene; Resorcinol; 2-Maleylacetate; 3-Oxoadipyl-CoA; Glutaconyl-1-CoA; cis,cis-Muconate; 2-Hydroxymuconate; 4-Methoxybenzoate; Benzene-1,2,4-triol; 4-Hydroxybenzoyl-CoA; gamma-Oxalocrotonate; 2-Oxo-2,3-dihydrofuran-5-acetate; 4-Hydroxy-2-oxopentanoate; 2-Pyrone-4,6-dicarboxylate; 3-Hydroxy-cis,cis-muconate; 4-Oxocyclohexanecarboxylate; cis-1,2-Dihydrobenzene-1,2-diol; 4-Carboxy-4-hydroxy-2-oxoadipate; (1E,3E)-4-Hydroxybuta-1,3-diene-1,2,4-tricarboxylate; trans-4-Hydroxycyclohexanecarboxylate; (1E)-4-Oxobut-1-ene-1,2,4-tricarboxylate; 3-Carboxy-2-hydroxymuconate semialdehyde; 4-Carboxy-2-hydroxymuconate semialdehyde; 3-Carboxy-2,5-dihydro-5-oxofuran-2-acetate; 2-Hydroxy-2-hydropyrone-4,6-dicarboxylate; Parapyruvate; 4-Methylene-2-oxoglutarate; (1R,6S)-1,6-Dihydroxycyclohexa-2,4-diene-1-carboxylate; Cyclohexa-1,5-diene-1-carbonyl-CoA; 2-Aminobenzenesulfonate; 3-Sulfocatechol; 3-Hydroxypimeloyl-CoA; 3-Oxopimeloyl-CoA; 6-Carboxyhex-2-enoyl-CoA; 6-Hydroxycyclohex-1-ene-1-carbonyl-CoA; Cyclohexa-2,5-diene-1-carbonyl-CoA; Cyclohexa-1,4-diene-1-carbonyl-CoA; Cyclohex-1-ene-1-carbonyl-CoA; 2-Hydroxycyclohexane-1-carbonyl-CoA; 2-Oxocyclohexane-1-carbonyl-CoA; 6-Oxocyclohex-1-ene-1-carbonyl-CoA; Cyclohexane-1-carboxylate; Cyclohexane-1-carbonyl-CoA; 5-Carboxy-2-pentenoyl-CoA; (S)-5-Oxo-2,5-dihydrofuran-2-acetate; 3,4-Didehydroadipyl-CoA; 3,4-Didehydroadipyl-CoA semialdehyde; 2,3-Epoxy-2,3-dihydrobenzoyl-CoA; 2,6-Dihydroxybenzoate; cis-4-Hydroxycyclohexane-1-carboxylate; 4-Oxocyclohex-2-ene-1-carboxylate; 4-Oxocyclohex-2,5-dienecarboxylate

Related pathways:
Glycolysis / Gluconeogenesis; Citrate cycle (TCA cycle); Tyrosine metabolism; Phenylalanine metabolism; Aminobenzoate degradation; Folate biosynthesis
